A KEGG organism pathway
Organism: Eubacterium ventriosum (Prokaryotes > Bacteria > Clostridia > Eubacterium)
Projected from a reference pathway through KEGG orthologs, so not all of it need apply to this organism.

Reaction sequence 1:
1) 3-Phospho-D-glycerate => 3-Phosphonooxypyruvate. 3-Phospho-D-glycerate + NAD+ <=> 3-Phosphonooxypyruvate + NADH + H+ (R01513, EC 1.1.1.95). Catalysed by D-3-phosphoglycerate dehydrogenase / 2-oxoglutarate reductase: NQ558_09220.
2) 3-Phosphonooxypyruvate => O-Phospho-L-serine. O-Phospho-L-serine + 2-Oxoglutarate <=> 3-Phosphonooxypyruvate + L-Glutamate (R04173, EC 2.6.1.52). Catalysed by phosphoserine aminotransferase: serC (NQ558_09225).
3) O-Phospho-L-serine => L-Serine. O-Phospho-L-serine + H2O <=> L-Serine + Orthophosphate (R00582, EC 3.1.3.3). Catalysed by phosphoserine / homoserine phosphotransferase: thrH (NQ558_10610).

Reaction sequence 2 (genes listed for only part of it):
1) D-Ribulose 5-phosphate + Formaldehyde => D-arabino-Hex-3-ulose 6-phosphate. Reaction R05338. No gene is listed for this step.
2) D-arabino-Hex-3-ulose 6-phosphate => D-Fructose 6-phosphate. Reaction R05339. No gene is listed for this step.
3) D-Fructose 6-phosphate => D-Fructose 1,6-bisphosphate. ATP + D-Fructose 6-phosphate <=> ADP + D-Fructose 1,6-bisphosphate (R00756, EC 2.7.1.11). Catalysed by ATP-dependent phosphofructokinase / diphosphate-dependent phosphofructokinase: NQ558_04380, NQ558_07810.
4) D-Fructose 1,6-bisphosphate <=> D-Glyceraldehyde 3-phosphate. D-Fructose 1,6-bisphosphate <=> Glycerone phosphate + D-Glyceraldehyde 3-phosphate (R01068, EC 4.1.2.13). Catalysed by fructose-bisphosphate aldolase, class II: fba (NQ558_04385).

Further reactions:
Glycine => L-Serine. 5,10-Methylenetetrahydrofolate + Glycine + H2O <=> Tetrahydrofolate + L-Serine (R00945, EC 2.1.2.1). Catalysed by glycine hydroxymethyltransferase: NQ558_09265.
Hydroxypyruvate => D-Glycerate. D-Glycerate + NAD+ <=> Hydroxypyruvate + NADH + H+ (R01388, EC 1.1.1.29). Catalysed by glycerate dehydrogenase: NQ558_09905.
2-Phospho-D-glycerate <=> Phosphoenolpyruvate. 2-Phospho-D-glycerate <=> Phosphoenolpyruvate + H2O (R00658, EC 4.2.1.11). Catalysed by enolase 1/2/3: eno (NQ558_07010), eno (NQ558_07160).
Acetate <=> Acetyl phosphate. ATP + Acetate <=> ADP + Acetyl phosphate (R00315, EC 2.7.2.1). Catalysed by acetate kinase: NQ558_08295.
Acetyl phosphate <=> Acetyl-CoA. Acetyl-CoA + Orthophosphate <=> CoA + Acetyl phosphate (R00230, EC 2.3.1.8). Catalysed by phosphate acetyltransferase: pta (NQ558_08290).
L-Serine => 5,10-Methylenetetrahydromethanopterin. L-Serine + 5,6,7,8-Tetrahydromethanopterin <=> 5,10-Methylenetetrahydromethanopterin + Glycine + H2O (R09099, EC 2.1.2.1). Catalysed by glycine hydroxymethyltransferase: NQ558_09265.
2-Phospho-D-glycerate <=> 3-Phospho-D-glycerate (R01518, EC 5.4.2.12). Catalysed by 2,3-bisphosphoglycerate-independent phosphoglycerate mutase: gpmI (NQ558_07000).
Acetyl-CoA => Pyruvate. 2 Reduced ferredoxin + Acetyl-CoA + CO2 + 2 H+ <=> 2 Oxidized ferredoxin + Pyruvate + CoA (R01196, EC 1.2.7.1). Catalysed by pyruvate ferredoxin oxidoreductase alpha subunit: porA (NQ558_06005); pyruvate ferredoxin oxidoreductase beta subunit: NQ558_06010; pyruvate ferredoxin oxidoreductase gamma subunit: NQ558_05995.

Name of this pathway: Methane metabolism - Eubacterium ventriosum
KEGG pathway evn00680
Class: Metabolism > Energy metabolism

Modules complete in this genome:
Serine biosynthesis, glycerate-3P => serine (M00020)
